Inositol phosphate metabolism in Citrobacter sedlakii
Subsystem of Citrobacter_sedlakii_119_SEED_model (linsalrob/PyFBA), a genome-scale metabolic model of Citrobacter sedlakii. It holds 5 reactions.
The model file names no subsystems; reactions are grouped by the subsystem or pathway that their identifiers have in BiGG, VMH, KEGG or MetaCyc, so a group may be only a fragment of its pathway.

reaction | equation | compartment | EC | gene rule | PMID
myo-Inositol 4-phosphate phosphahydrolase | H2O + Inositol 4-phosphate -> L-Inositol + H+ + Phosphate | cytosol | 3.1.3.25 | unknown gene | -
myo-Inositol 1-phosphate phosphahydrolase | Inositol 1-phosphate + H2O -> L-Inositol + H+ + Phosphate | cytosol | 3.1.3.25 | unknown gene | -
2,4,6/3,5-Pentahydroxycyclohexanone hydro-lyase | 2-Inosose -> H2O + DKDI | cytosol | 4.2.1.44 | unknown gene | -
rxn12147 | H2O + DKDI -> 5-Deoxy glucuronic acid + H+ | cytosol | 3.7.1.-, 3.7.1.22 | unknown gene | -
rxn12146 | 5-Deoxy glucuronic acid <-> DKH | cytosol | 5.3.1.- | unknown gene | -